5-phospho-alpha-D-ribose 1-diphosphate biosynthesis in Novosphingobium pentaromativorans US6-1

Class: Metabolic intermediate biosynthesis. Proteins placed by automatic annotation (unreviewed entries).

Sub-pathway: 5-phospho-alpha-D-ribose 1-diphosphate from D-ribose 5-phosphate (route I)
Step 1 of 1: ribose-phosphate diphosphokinase (EC 2.7.6.1). Genes: prs (NSU_1920, G6EC49)
  D-ribose 5-phosphate + ATP = 5-phospho-alpha-D-ribose 1-diphosphate + AMP + H(+) [RHEA:15609]
